Cytoskeleton organisation > actin and tubulin folding > CCT chaperonin folding complex > subunit epsilon (CCT5)
Oryza sativa ssp. japonica, MapMan bin assignment (PLAZA 5.0)

Identifier: 20.3.1.5
Parent bin: Cytoskeleton organisation > actin and tubulin folding > CCT chaperonin folding complex

Genes assigned to this bin (1):
- LOC4341310 (T-complex protein 1 subunit epsilon)
